A KEGG organism pathway
Organism: Methanocella arvoryzae (Prokaryotes > Archaea > Methanobacteriota > Methanocella)
The steps and any description are KEGG's general ones. This genome's genes are matched to them by orthology.

Reactions
- Daidzin => Daidzein. Daidzin + H2O <=> Daidzein + beta-D-Glucose (R13051, EC 3.2.1.21). Catalysed by beta-glucosidase: bglX (LRC258).
- Genistin => Genistein. Genistin + H2O <=> Genistein + beta-D-Glucose (R13052, EC 3.2.1.21). Catalysed by beta-glucosidase: bglX.
- Isoquercitrin => Quercetin. Isoquercitrin + H2O <=> Quercetin + beta-D-Glucose (R13065, EC 3.2.1.21). Catalysed by beta-glucosidase: bglX.
- Naringenin 7-O-beta-D-glucoside => Naringenin. Naringenin 7-O-beta-D-glucoside + H2O <=> Naringenin + beta-D-Glucose (R13081, EC 3.2.1.21). Catalysed by beta-glucosidase: bglX.

The pathway described above: Degradation of flavonoids - Methanocella arvoryzae
KEGG pathway rci00946
Class: Metabolism > Biosynthesis of other secondary metabolites

Flavonoids are polyphenolic compounds with the C6-C3-C6 skeleton structure. Natural flavonoids, including their O-glycoside and C-glycoside forms, are synthesized as plant secondary metabolites and thus ubiquitously found in foods of plant origin. Because of the potential health benefits of dietary flavonoids, there has been much interest in characterizing the involvement of gut microbiome and identifying key metabolites and their interactions. For example, equol metabolized from soy products is known to have estrogenic activity.
